Organism: Zea mays Il14H
Source: MaizeGDB_E2P2_Il14H E2P2 pathway table (computationally predicted pathway/genome database)

Reactions in order:
1. geranyl diphosphate + H2O => geraniol + diphosphate (EC 4.2.3.-)
   enzyme: enzyme, encoded by Zm00028ab071910, Zm00028ab071920
2. NADP+ + geraniol => H+ + NADPH + geranial (EC 1.1.1.183)
   enzyme: geraniol dehydrogenase (NADP(+)), encoded by Zm00028ab071030, Zm00028ab384140
3. geranial <=> neral (spontaneous)

Genes (4): Zm00028ab071910, Zm00028ab071920, Zm00028ab071030, Zm00028ab384140

This is the pathway geraniol and geranial biosynthesis

Identifier: PWY-5829
Synonyms: citral biosynthesis
Pathway class: Monoterpenoid Biosynthesis
Linked pathways: geraniol -> geranyl acetate biosynthesis; geranyl diphosphate -> geranyl diphosphate biosynthesis
Expected taxonomic range: Viridiplantae
Expected taxonomic range: Viridiplantae
References: PMID 17683737, 15184006, 15680986, 20438135, 12481088, 17187833, 17230350, 14657409, 15680985, 16150417, 17592476

Summary (from the reference record of this pathway):
Natural essential oils contain monoterpenes as one of their major constituents. The oil accumulates in glands found in leaves, petals and trichomes, and geraniol is an acyclic monoterpene alcohol that is found in the essential oils of Cymbopogon citratus lemon grass [PMID 17230350], Zingiber officinale ginger [PMID 11743782] and Ocimum basilicum basil [PMID 14657409]. It is also emitted from flowers of many plant species with an intense rose scent. In the camphor tree Cinnamomum tenuipile the leaves accumulate almost 86-98% geraniol in their essential oil [PMID 15680985]. geraniol decreases the acitivity of a key polyamine biosynthesis enzyme, ornithine decarboxylase which is enhanced during cancer growth. The antiproliferative properties of geraniol are based on its inhibitory effect on polyamine metabolism. The oxidation products of geraniol, geranial and neral are often found together,this mixture is also called citral which imparts the characteristic 'lemon' flavor to the oils. Citral is a valuable flavor and scent regent used extensively in food and perfume industry [PMID 16150417], geraniol is also the key precursor of nerol, citronellol and their esters. Many plant enzymes that participate in the biosynthetic pathways of oil compounds have been characterized. geraniol is synthesized from geranyl diphosphate and geraniol synthase (GES) enzyme catalyzing this conversion has been isolated from many species. The flavor and aroma of Solanum lycopersicum has been modified by metabolic engineering of the basil GES gene under the control of the tomato ripening specific polygalactouronase promoter and successfully increased the monoterpene content [PMID 17592476].
